Organism: Desulfobaculum xiamenense. Proteins placed by automatic annotation (unreviewed entries).

Sub-pathway: glycine from L-serine
Step 1 of 1: glycine hydroxymethyltransferase (EC 2.1.2.1). Genes: glyA (GGQ74_002021, A0A846QJD9), glyA (GGQ74_002684, A0A846QPT0)
  (6R)-5,10-methylene-5,6,7,8-tetrahydrofolate + glycine + H2O = (6S)-5,6,7,8-tetrahydrofolate + L-serine [RHEA:15481]

Pathway: glycine biosynthesis (amino-acid biosynthesis) in Desulfobaculum xiamenense.
